Energy metabolism
Organism: Sus scrofa. WikiPathways WP1541.
This pathway was inferred from Homo sapiens pathway WP1541.gpml (WP1541_r141630) with a 89.0% conversion rate.
Classified as: energy metabolic pathway

"The PPARGC1A protein is a transcriptional coactivator that regulates the genes involved in energy metabolism. This protein interacts with the nuclear receptor PPARG, which permits the interaction of this protein with multiple transcription factors. This protein can interact with, and regulate the activities of, cAMP response element binding protein (CREB) and nuclear respiratory factors (NRFs). It provides a direct link between external physiological stimuli and the regulation of mitochondrial  biogenesis, and is a major factor that regulates muscle fiber type determination. This protein may be also involved in controlling blood pressure, regulating cellular cholesterol homoeostasis, and the development of obesity." 
Description source: Wikipedia

Proteins on this pathway have targeted assays available via the CPTAC Assay Portal

Steps of the pathway (the order is not curated; it follows the arrows of the diagram):
1. SIRT3 leads to (PRKAB1, PRKAB2, PRKAA1, PRKAA2)
2. SIRT3 leads to CREB1
3. CREB1 leads to PPARGC1A
4. PPARGC1A leads to PPARGC1A
5. (PRKAG3, PRKAG1, PRKAG2) leads to PPARGC1A
6. CAMK2G leads to (MEF2D, MEF2A, MEF2B, MEF2C)
7. (MEF2D, MEF2A, MEF2B, MEF2C) binds CREB1:PPARGC1A:ATF2 complex
8. (MEF2D, MEF2A, MEF2B, MEF2C) binds PPARGC1A
9. PPARGC1A leads to ESRRA
10. ESRRA leads to PPARGC1A
11. ESRRA leads to Unknown transcription factors
12. Unknown transcription factors -> GABPA (transcription/translation)
13. GABPA leads to PPARGC1A
14. GABPA binds PPARGC1A
15. MAPK14 inhibits MYBBP1A
16. MAPK14 leads to (MEF2D, MEF2A, MEF2B, MEF2C)
17. MYBBP1A inhibits CREB1:PPARGC1A:ATF2 complex
18. MYBBP1A leads to CREB1:PPARGC1A:ATF2 complex
19. MYBBP1A leads to (MEF2D, MEF2A, MEF2B, MEF2C)
20. PPARGC1A leads to PPARGC1A (catalysed by GSK3B)
21. (PPP3CA, PPP3R1, PPP3CB, PPP3CC, PPP3R2) leads to (MEF2D, MEF2A, MEF2B, MEF2C)
22. FOXO3 leads to FOXO3
23. FOXO3 leads to Muscular atrophy
24. SIRT1 leads to PPARGC1A (also taking part, side not shown in the drawing: Acetyl)
25. ATF2 -> PPARGC1A (transcription/translation)
26. CAMK4 leads to CREB1
27. PPARGC1A inhibits FOXO3
28. PPARGC1A -- FOXO1
29. HDAC1 leads to HDAC1 (catalysed by CAMK4)
30. HDAC1 inhibits (MEF2D, MEF2A, MEF2B, MEF2C)
31. Unknown transcription factors -> (TFB1M, TFB2M, TFAM) (transcription/translation)
32. Unknown transcription factors -> NRF1 (transcription/translation)
33. NRF1 binds PPARGC1A
34. NRF1 binds PPRC1
35. Unknown transcription factors -> (TFAM, TFB2M, TFB1M) (transcription/translation)
36. Unknown transcription factors -> (TFB1M, TFB2M) (transcription/translation)
37. EP300:PPARG:PPARGC1A:MED1:NCOA1 complex -> Transcription nuclear encoded genes (transcription/translation)
38. PPARA:PPARD complex -> UCP3 (transcription/translation)
39. PPARGC1A -> Post-transcriptional modification (transcription/translation) (promoted by PRMT1)
40. Unknown Transcription Factors -> UCP2 (transcription/translation)
41. PPARG:RXRA:PPARA:PPARGC1A complex -> Genes of mitochondrial fatty acid oxidation enzymes (transcription/translation)
42. Unknown transcription factors -> PPARGC1A (transcription/translation)

Also drawn, without a connecting line: PPARGC1A; PPARGC1B; PPARA; PPARD; PPARG

Gene products (46): PPARG, TFAM, PPP3CA, PPARGC1A, PPARA, PPP3R1, PPP3CB, PRKAG3, EP300, GSK3B, PRKAB1, RXRA, PPARD, TFB1M, MEF2D, CREB1, PRKAB2, TFB2M, UCP2, NRF1, PRKAA1, MAPK14, MEF2A, FOXO1, GABPA, HDAC1, MEF2B, ESRRA, MYBBP1A, FOXO3, PRKAG1, ATF2, CAMK4, MEF2C, PPRC1, MED1, PPP3CC, SIRT1, UCP3, PPARGC1B, CAMK2G, PRMT1, SIRT3, PRKAG2, PRKAA2, NCOA1

Small molecules: Acetyl (CHEBI:40574)

Diagram labels: CYTOPLASM; NUCLEUS; Imported to mitochondria; Pre-initiation complex
Notes on components:
- Acetyl: Changed ID to acetyl leaving group.